Regulon: KN539723.1_FG008 targets
Species: Oryza longistaminata
Database: PlantRegMap
Method: promoter motif matches that lie in conserved elements or pass the FunTFBS conservation filter

Targets with a functional binding site (FunTFBS) (5):
KN538857.1_FG005 KN539047.1_FG004 KN539277.1_FG008 KN539390.1_FG002 KN540162.1_FG004

Targets with a motif in a conserved element (23):
KN543125.1_FG002, KN538742.1_FG015, KN540340.1_FG001, KN539061.1_FG010, KN539241.1_FG010, KN538813.1_FG014, KN539000.1_FG006, KN539972.1_FG004, KN538690.1_FG123, KN539591.1_FG002, KN538768.1_FG007, KN539204.1_FG001, KN539975.1_FG006, KN539763.1_FG006, KN538708.1_FG092, KN538833.1_FG054, KN538750.1_FG046, KN539674.1_FG011, KN538769.1_FG010, KN540214.1_FG004, KN540011.1_FG001, KN538788.1_FG024, KN539421.1_FG004
